# Vancomycin resistance - Paralysiella testudinis
KEGG pathway ptes01502
Organism: Paralysiella testudinis (Prokaryotes > Bacteria > Betaproteobacteria > Paralysiella)
Derived from the reference map by orthology, which does not show that the pathway is active here.
Class: Human Diseases > Drug resistance: antimicrobial

[Genes]
* JQU52_00140: D-alanine--D-alanine ligase [K01921; EC 6.3.2.4]
* alr (JQU52_01615): alanine racemase [K01775; EC 5.1.1.1]
* murF (JQU52_00185): UDP-N-acetylmuramoyl-tripeptide--D-alanyl-D-alanine ligase [K01929; EC 6.3.2.10]
* JQU52_00180: phospho-N-acetylmuramoyl-pentapeptide-transferase [K01000; EC 2.7.8.13]
* murG (JQU52_00155): undecaprenyldiphospho-muramoylpentapeptide beta-N-acetylglucosaminyltransferase [K02563; EC 2.4.1.227]
* JQU52_04555: VanW family protein [K18346]
